Organism: Marchantia polymorpha
Source: MapMan bin assignment (MapMan store resource 538)

Galacturonokinase (1):
mapoly0128s0021

MapMan bin: Carbohydrate metabolism > nucleotide sugar biosynthesis > UDP-D-galacturonic acid biosynthesis > salvage biosynthesis
Identifier: 3.13.4.2
Parent bin: Carbohydrate metabolism > nucleotide sugar biosynthesis > UDP-D-galacturonic acid biosynthesis
Child terms with annotated genes: Carbohydrate metabolism > nucleotide sugar biosynthesis > UDP-D-galacturonic acid biosynthesis > salvage biosynthesis > galacturonokinase (1)
